Organism: Martinezella miluonensis. Proteins placed by automatic annotation (unreviewed entries).

Member: glucose-1-phosphate adenylyltransferase (EC 2.7.7.27). Genes: glgC (GA0061102_101726, A0A1C3VSP9)
  alpha-D-glucose 1-phosphate + ATP + H(+) = ADP-alpha-D-glucose + diphosphate [RHEA:12120]
Member: starch synthase (EC 2.4.1.21). Genes: glgA (GA0061102_101727, A0A1C3VSJ9)
  [(1->4)-alpha-D-glucosyl](n) + ADP-alpha-D-glucose = [(1->4)-alpha-D-glucosyl](n+1) + ADP + H(+) [RHEA:18189]
Other members. Genes: glgB (GA0061102_101725, A0A1C3VS07)

Pathway: glycogen biosynthesis (glycan biosynthesis) in Martinezella miluonensis.
